# Protein biosynthesis > organelle machinery > plastidial ribosome > large ribosomal subunit proteome > component psRPL5

Organism: Brassica napus
Source: MapMan bin assignment (PLAZA 5.0)

Genes assigned to this bin (4):
- C09p00670
- A03p31970
- A09p00050
- C03p38990

Identifier: 17.7.2.1.5
Parent bin: Protein biosynthesis > organelle machinery > plastidial ribosome > large ribosomal subunit proteome
